Histidine metabolism in Syntrophorhabdus aromaticivorans UI
Subsystem of EMBL GEMs Syntrophorhabdus aromaticivorans UI, a genome-scale metabolic model of Syntrophorhabdus aromaticivorans UI. It holds 10 reactions and 11 genes.
The model file names no subsystems; reactions are grouped by the subsystem or pathway that their identifiers have in BiGG, VMH, KEGG or MetaCyc, so a group may be only a fragment of its pathway.

1. Phosphoribosylpyrophosphate synthetase (PRPPS), EC 2.7.6.1
   ATP + Alpha-D-Ribose 5-phosphate <=> AMP + H+ + 5-Phospho-alpha-D-ribose 1-diphosphate  (cytosol)
   Genes: WP_028893695.1

2. ATP phosphoribosyltransferase (ATPPRT), EC 2.4.2.17
   ATP + 5-Phospho-alpha-D-ribose 1-diphosphate => Diphosphate + 1-(5-Phosphoribosyl)-ATP  (cytosol)
   Genes: WP_028895911.1

3. Phosphoribosyl-ATP pyrophosphatase (PRATPP), EC 3.6.1.31
   H2O + 1-(5-Phosphoribosyl)-ATP => H+ + Diphosphate + 1-(5-Phosphoribosyl)-AMP  (cytosol)

4. Phosphoribosyl-AMP cyclohydrolase (PRAMPC), EC 3.5.4.19
   H2O + 1-(5-Phosphoribosyl)-AMP => 1-(5-Phosphoribosyl)-5-[(5-phosphoribosylamino)methylideneamino]imidazole-4-carboxamide  (cytosol)
   Genes: WP_028894133.1

5. 1-(5-phosphoribosyl)-5-[(5-phosphoribosylamino)methylideneamino)imidazole-4-carboxamide isomerase (PRMICI), EC 5.3.1.16
   1-(5-Phosphoribosyl)-5-[(5-phosphoribosylamino)methylideneamino]imidazole-4-carboxamide <=> 5-[(5-phospho-1-deoxyribulos-1-ylamino)methylideneamino]-1-(5-phosphoribosyl)imidazole-4-carboxamide  (cytosol)
   Genes: WP_028894135.1

6. Imidazole-glycerol-3-phosphate synthase (IG3PS), EC 4.1.3.-
   L-Glutamine + 5-[(5-phospho-1-deoxyribulos-1-ylamino)methylideneamino]-1-(5-phosphoribosyl)imidazole-4-carboxamide => 5-Amino-1-(5-Phospho-D-ribosyl)imidazole-4-carboxamide + D-erythro-1-(Imidazol-4-yl)glycerol 3-phosphate + L-Glutamate + H+  (cytosol)
   Genes: WP_028894359.1 or (WP_028894134.1 and WP_028895913.1)

7. Imidazoleglycerol-phosphate dehydratase (IGPDH), EC 4.2.1.19
   D-erythro-1-(Imidazol-4-yl)glycerol 3-phosphate => H2O + 3-(Imidazol-4-yl)-2-oxopropyl phosphate  (cytosol)
   Genes: WP_028895912.1

8. Histidinol-phosphate transaminase (HSTPT), EC 2.6.1.9
   L-Glutamate + 3-(Imidazol-4-yl)-2-oxopropyl phosphate => 2-Oxoglutarate + L-Histidinol phosphate  (cytosol)
   Genes: WP_028895246.1

9. Histidinol-phosphatase (HISTP), EC 3.1.3.15
   H2O + L-Histidinol phosphate => L-Histidinol + Phosphate  (cytosol)
   Genes: WP_051409011.1

10. Histidinol dehydrogenase (HISTD), EC 1.1.1.23
   H2O + L-Histidinol + 2 NAD+ => 3 H+ + L-Histidine + 2 NADH  (cytosol)
   Genes: WP_051409409.1